Pathway: Galactose metabolism - Shewanella youngdeokensis
KEGG pathway syou00052
Organism: Shewanella youngdeokensis (Prokaryotes > Bacteria > other Gammaproteobacteria > Shewanella)
Derived from the reference map by orthology, which does not show that the pathway is active here.
Only part of this genome's gene assignments is listed here.
Class: Metabolism > Carbohydrate metabolism

## Galactose degradation, Leloir pathway, galactose => alpha-D-glucose-1P (module M00632, complete in this genome)
Step 1: D-Galactose => alpha-D-Galactose. Reaction R10619.
Step 2: alpha-D-Galactose => alpha-D-Galactose 1-phosphate. ATP + alpha-D-Galactose <=> ADP + alpha-D-Galactose 1-phosphate (R01092, EC 2.7.1.6). Catalysed by galactokinase: galK (RGE70_01735), galK (RGE70_17320).
Step 3: alpha-D-Galactose 1-phosphate + UDP-glucose <=> UDP-alpha-D-galactose + D-Glucose 1-phosphate. Reaction R00955.
Step 4: UDP-alpha-D-galactose <=> UDP-glucose. UDP-glucose <=> UDP-alpha-D-galactose (R00291, EC 5.1.3.2). Catalysed by UDP-glucose 4-epimerase: galE (RGE70_06100).

## Further reactions
  alpha-D-Galactosyl-(1->3)-1D-myo-inositol <=> D-Galactose + myo-Inositol. alpha-D-Galactosyl-(1->3)-1D-myo-inositol + H2O <=> myo-Inositol + D-Galactose (R01194, EC 3.2.1.22). Catalysed by alpha-galactosidase: RGE70_17290.
  Raffinose => Sucrose. Raffinose + H2O <=> D-Galactose + Sucrose (R01103, EC 3.2.1.22). Catalysed by alpha-galactosidase: RGE70_17290.
  Melibiose => D-Galactose + D-Glucose. Melibiose + H2O <=> D-Galactose + D-Glucose (R01101, EC 3.2.1.22). Catalysed by alpha-galactosidase: RGE70_17290.
  Stachyose => D-Galactose + Raffinose. Stachyose + H2O <=> Raffinose + D-Galactose (R03634, EC 3.2.1.22). Catalysed by alpha-galactosidase: RGE70_17290.
  D-Gal alpha 1->6D-Gal alpha 1->6D-Glucose => Melibiose + D-Galactose. D-Gal alpha 1->6D-Gal alpha 1->6D-Glucose + H2O <=> D-Galactose + Melibiose (R05549, EC 3.2.1.22). Catalysed by alpha-galactosidase: RGE70_17290.
  D-Glucose 1-phosphate <=> UDP-glucose. UTP + D-Glucose 1-phosphate <=> Diphosphate + UDP-glucose (R00289, EC 2.7.7.9). Catalysed by UTP--glucose-1-phosphate uridylyltransferase: galU (RGE70_06105).
  D-Glucose 1-phosphate <=> alpha-D-Glucose 6-phosphate (R00959, EC 5.4.2.2). Catalysed by phosphoglucomutase: pgm (RGE70_09785).
  3-beta-D-Galactosyl-sn-glycerol <=> Glycerol + D-Galactose. 3-beta-D-Galactosyl-sn-glycerol + H2O <=> D-Galactose + Glycerol (R01104, EC 3.2.1.22). Catalysed by alpha-galactosidase: RGE70_17290.
  Epimelibiose <=> D-Mannose + D-Galactose. Epimelibiose + H2O <=> D-Mannose + D-Galactose (R01329, EC 3.2.1.22). Catalysed by alpha-galactosidase: RGE70_17290.
  Melibiitol <=> D-Sorbitol + D-Galactose. Melibiitol + H2O <=> D-Sorbitol + D-Galactose (R02926, EC 3.2.1.22). Catalysed by alpha-galactosidase: RGE70_17290.

## Modules complete in this genome
  Galactose degradation, Leloir pathway, galactose => alpha-D-glucose-1P (M00632)
  UDP-Gal biosynthesis, Gal => UDP-Gal (M00554)
